Pathway: Pantothenate and CoA biosynthesis - Candida orthopsilosis
KEGG pathway cot00770
Organism: Candida orthopsilosis (Eukaryotes > Fungi > Ascomycetes > Pichiomycetes)
The steps and any description are KEGG's general ones. This genome's genes are matched to them by orthology.
Class: Metabolism > Metabolism of cofactors and vitamins

## Coenzyme A biosynthesis, pantothenate => CoA (module M00120, complete in this genome)
(1) Pantothenate => D-4'-Phosphopantothenate. ATP + Pantothenate <=> ADP + D-4'-Phosphopantothenate (R03018, EC 2.7.1.33). Catalysed by type II pantothenate kinase: CORT_0F03020.
(2) D-4'-Phosphopantothenate => (R)-4'-Phosphopantothenoyl-L-cysteine. ATP + D-4'-Phosphopantothenate + L-Cysteine <=> AMP + Diphosphate + (R)-4'-Phosphopantothenoyl-L-cysteine (R04230, EC 6.3.2.51). Catalysed by phosphopantothenate---cysteine ligase (ATP): CORT_0C02080.
(3) (R)-4'-Phosphopantothenoyl-L-cysteine => Pantetheine 4'-phosphate. (R)-4'-Phosphopantothenoyl-L-cysteine <=> Pantetheine 4'-phosphate + CO2 (R03269, EC 4.1.1.36). Catalysed by phosphopantothenoylcysteine decarboxylase: CORT_0A00830, CORT_0B10570.
(4) Pantetheine 4'-phosphate <=> Dephospho-CoA. ATP + Pantetheine 4'-phosphate <=> Diphosphate + Dephospho-CoA (R03035, EC 2.7.7.3). Catalysed by pantetheine-phosphate adenylyltransferase: CORT_0C06790.
(5) Dephospho-CoA => CoA. ATP + Dephospho-CoA <=> ADP + CoA (R00130, EC 2.7.1.24). Catalysed by dephospho-CoA kinase: CORT_0B02780.

## Pantothenate biosynthesis, 2-oxoisovalerate/spermine => pantothenate (module M00913, complete in this genome)
(1) 3-Methyl-2-oxobutanoic acid => 2-Dehydropantoate. 5,10-Methylenetetrahydrofolate + 3-Methyl-2-oxobutanoic acid + H2O <=> Tetrahydrofolate + 2-Dehydropantoate (R01226, EC 2.1.2.11). Catalysed by 3-methyl-2-oxobutanoate hydroxymethyltransferase: CORT_0B06980.
(2) 2-Dehydropantoate <=> (R)-Pantoate. (R)-Pantoate + NADP+ <=> 2-Dehydropantoate + NADPH + H+ (R02472, EC 1.1.1.169). Catalysed by 2-dehydropantoate 2-reductase: CORT_0B02770.
(3) New starting compound: Spermine => 3-Aminopropanal. Spermine + Oxygen + H2O <=> Spermidine + 3-Aminopropanal + Hydrogen peroxide (R09076, EC 1.5.3.17). Catalysed by polyamine oxidase: CORT_0G01470, CORT_0G01480.
(4) 3-Aminopropanal => beta-Alanine. 3-Aminopropanal + NAD+ + H2O <=> beta-Alanine + NADH + H+ (R00904, EC 1.2.1.3). Catalysed by aldehyde dehydrogenase (NAD+): CORT_0A11550, CORT_0B10550, CORT_0D04080, CORT_0G03110.
(5) (R)-Pantoate + beta-Alanine => Pantothenate. ATP + (R)-Pantoate + beta-Alanine <=> AMP + Diphosphate + Pantothenate (R02473, EC 6.3.2.1). Catalysed by pantoate--beta-alanine ligase: CORT_0A01080.

## Further reactions
  L-Valine <=> 3-Methyl-2-oxobutanoic acid. L-Valine + 2-Oxoglutarate <=> 3-Methyl-2-oxobutanoic acid + L-Glutamate (R01214, EC 2.6.1.42). Catalysed by branched-chain amino acid aminotransferase: CORT_0A10430, CORT_0D07010.
  CoA + Apo-[acyl-carrier protein] => Acyl-carrier protein + Adenosine 3',5'-bisphosphate. CoA + Apo-[acyl-carrier protein] <=> Adenosine 3',5'-bisphosphate + Acyl-carrier protein (R01625, EC 2.7.8.7, 2.7.8.-). Catalysed by holo-[acyl-carrier protein] synthase: CORT_0A03570; 4'-phosphopantetheinyl transferase: CORT_0D04060.
  Pyruvate => (S)-2-Acetolactate. (S)-2-Acetolactate + CO2 <=> 2 Pyruvate (R00226, EC 2.2.1.6). Catalysed by acetolactate synthase I/II/III large subunit: CORT_0C05640; acetolactate synthase I/III small subunit: CORT_0E00950.
  (S)-2-Acetolactate => (R)-2,3-Dihydroxy-3-methylbutanoate. (R)-2,3-Dihydroxy-3-methylbutanoate + NADP+ <=> (S)-2-Acetolactate + NADPH + H+ (R04439, EC 1.1.1.86). Catalysed by ketol-acid reductoisomerase: CORT_0F04110.
  (R)-2,3-Dihydroxy-3-methylbutanoate => 3-Methyl-2-oxobutanoic acid. (R)-2,3-Dihydroxy-3-methylbutanoate <=> 3-Methyl-2-oxobutanoic acid + H2O (R04441, EC 4.2.1.9). Catalysed by dihydroxy-acid dehydratase: CORT_0F00240.
  Pantetheine => Pantetheine 4'-phosphate. ATP + Pantetheine <=> ADP + Pantetheine 4'-phosphate (R02971, EC 2.7.1.33). Catalysed by type II pantothenate kinase: CORT_0F03020.
  N-((R)-Pantothenoyl)-L-cysteine => (R)-4'-Phosphopantothenoyl-L-cysteine. ATP + N-((R)-Pantothenoyl)-L-cysteine <=> ADP + (R)-4'-Phosphopantothenoyl-L-cysteine (R04391, EC 2.7.1.33). Catalysed by type II pantothenate kinase: CORT_0F03020.

## Modules complete in this genome
  Valine/isoleucine biosynthesis, pyruvate => valine / 2-oxobutanoate => isoleucine (M00019)
  Coenzyme A biosynthesis, pantothenate => CoA (M00120)
  Pantothenate biosynthesis, 2-oxoisovalerate/spermine => pantothenate (M00913)
